Photosynthesis > photophosphorylation > photosystem II > PS-II complex > component PsbX
Utricularia gibba, MapMan bin assignment (PLAZA 5.0)

Identifier: 1.1.1.2.12
Parent bin: Photosynthesis > photophosphorylation > photosystem II > PS-II complex

Genes assigned to this bin (3):
- unitig_748.g7535
- unitig_748.g7144
- unitig_0.g2736
